External stimuli response > damage > Pep-elicitor peptide receptor kinase (PEPR)
Gossypium hirsutum, MapMan bin assignment (PLAZA 5.0)

Identifier: 26.8.2
Parent bin: External stimuli response > damage

Genes assigned to this bin (2):
- Gohir.A10G007600
- Gohir.D10G007500
